Organism: Chenopodium quinoa
Source: MapMan bin assignment (MapMan store resource 546)

Genes assigned to this bin (2):
- aur62028562-ra
- aur62033515-ra

MapMan bin: Nucleotide metabolism > purines > catabolism > NSH1-NSH2 nucleoside hydrolase heterodimer > component NSH1
Identifier: 6.1.5.3.1
Parent bin: Nucleotide metabolism > purines > catabolism > NSH1-NSH2 nucleoside hydrolase heterodimer
